Folate transport and metabolism - Psittacula echo (Mauritius parakeet)
KEGG pathway pech04981
Organism: Psittacula echo (Mauritius parakeet) (Eukaryotes > Animals > Birds > Psittaciformes)
Genes are placed on KEGG's reference pathway by orthology. The organism may not use every step.
Only part of this genome's gene assignments is listed here.
Class: Organismal Systems > Digestive system

Genes
  LOC308232363 (308232363): betaine-homocysteine S-methyltransferase [K00544; EC 2.1.1.5]
  LOC308220817 (308220817): ATP-binding cassette, subfamily C (CFTR/MRP), member 1 [K05665; EC 7.6.2.3]
  ABCC3 (308227244): ATP-binding cassette, subfamily C (CFTR/MRP), member 3 [K05667]
  ABCC4 (308218598): ATP-binding cassette, subfamily C (CFTR/MRP), member 4 [K05673]
  SLCO2B1 (308218554): solute carrier organic anion transporter family, member 2B [K14352]
  LOC308219039 (308219039): glutamate carboxypeptidase II (folate hydrolase 1) [K14592; EC 3.4.17.21]
  MTHFR (308228089): methylenetetrahydrofolate reductase (NADPH) [K25004; EC 1.5.1.53]
